One subsystem of AGORA2 Lactobacillus ultunensis DSM 16047, a genome-scale metabolic model of Lactobacillus ultunensis DSM 16047, version 2.01: 3 reactions and 4 genes.
Reactions are grouped by the subsystem they have in other AGORA2 strains.

reaction | equation | compartment | EC | gene rule | PMID
Adenosine Deaminase | Adenosine + H2O + H+ => Inosine + Ammonium | cytoplasm | 3.5.4.4 | 525365.3.peg.1523 | -
adenosine hydrolase | Adenosine + H2O => Adenine + D-ribose | cytoplasm | 3.2.2.8 | 525365.3.peg.182 or 525365.3.peg.635 | -
xanthine phosphoribosyltransferase | 5-Phospho-alpha-D-ribose 1-diphosphate + Xanthine => Diphosphate + Xanthosine 5-phosphate | cytoplasm | 2.4.2.22, 2.4.2.8 | 525365.3.1693.peg | -

Subsystem: Purine catabolism